Thiamine diphosphate biosynthesis in Colletotrichum nymphaeae SA-01

Class: Cofactor biosynthesis. Proteins placed by automatic annotation (unreviewed entries).

Sub-pathway: thiamine diphosphate from thiamine
Step 1 of 1: thiamine diphosphokinase (EC 2.7.6.2). Genes: CNYM01_08745 (A0A135SRW2)
  thiamine + ATP = thiamine diphosphate + AMP + H(+) [RHEA:11576]

Sub-pathway: thiamine phosphate from 4-amino-2-methyl-5-diphosphomethylpyrimidine and 4-methyl-5-(2-phosphoethyl)-thiazole
Step 1 of 1: thiamine phosphate synthase (EC 2.5.1.3); hydroxyethylthiazole kinase (EC 2.7.1.50). Genes: CNYM01_05033 (A0A135TDL3)
  2-(2-carboxy-4-methylthiazol-5-yl)ethyl phosphate + 4-amino-2-methyl-5-(diphosphooxymethyl)pyrimidine + 2 H(+) = thiamine phosphate + CO2 + diphosphate [RHEA:47848]
  2-[(2R,5Z)-2-carboxy-4-methylthiazol-5(2H)-ylidene]ethyl phosphate + 4-amino-2-methyl-5-(diphosphooxymethyl)pyrimidine + 2 H(+) = thiamine phosphate + CO2 + diphosphate [RHEA:47844]
  4-methyl-5-(2-phosphooxyethyl)-thiazole + 4-amino-2-methyl-5-(diphosphooxymethyl)pyrimidine + H(+) = thiamine phosphate + diphosphate [RHEA:22328]
  5-(2-hydroxyethyl)-4-methylthiazole + ATP = 4-methyl-5-(2-phosphooxyethyl)-thiazole + ADP + H(+) [RHEA:24212]

Not placed at a step:
Member. Genes: CNYM01_05873 (A0A135TUT2)
  N(6)-(pyridoxal phosphate)-L-lysyl-[4-amino-5-hydroxymethyl-2-methylpyrimidine phosphate synthase] + L-histidyl-[4-amino-5-hydroxymethyl-2-methylpyrimidine phosphate synthase] + 2 Fe(3+) + 4 H2O = L-lysyl-[4-amino-5-hydroxymethyl-2-methylpyrimidine phosphate synthase] + (2S)-2-amino-5-hydroxy-4-oxopentanoyl-[4-amino-5-hydroxymethyl-2-methylpyrimidine phosphate synthase] + 4-amino-2-methyl-5-(phosphooxymethyl)pyrimidine + 3-oxopropanoate + 2 Fe(2+) + 2 H(+) [RHEA:65756]
